# Cell cycle organisation > germline development > gamete fusion > gamete interaction factor (EC1)

Organism: Triticum aestivum
Source: MapMan bin assignment (PLAZA 5.0)

Genes assigned to this bin (11):
- LOC123154443 (egg cell-secreted protein 1.1-like)
- LOC123147492 (egg cell-secreted protein 1.3-like)
- LOC123094907 (egg cell-secreted protein 1.3-like)
- LOC123155723 (egg cell-secreted protein 1.1-like)
- LOC123156286 (egg cell-secreted protein 1.1-like)
- LOC123163931 (egg cell-secreted protein 1.1-like)
- LOC123082141 (egg cell-secreted protein 1.2-like)
- LOC123096728 (egg cell-secreted protein 1.2-like)
- TraesCS4B03G0254700
- LOC123081864 (egg cell-secreted protein 1.3-like)
- LOC123169684 (egg cell-secreted protein 1.1-like)

Identifier: 13.7.2.4
Parent bin: Cell cycle organisation > germline development > gamete fusion
